Teichoic acid biosynthesis in Secundilactobacillus mixtipabuli

Class: Cell wall biogenesis. Proteins placed by automatic annotation (unreviewed entries).

Member: N-acetylglucosaminyldiphosphoundecaprenol N-acetyl-beta-D-mannosaminyltransferase (EC 2.4.1.187). Genes: wecG (IWT30_01832, A0A1Z5IDL7)
  UDP-N-acetyl-alpha-D-mannosamine + N-acetyl-alpha-D-glucosaminyl-di-trans,octa-cis-undecaprenyl diphosphate = N-acetyl-beta-D-mannosaminyl-(1->4)-N-acetyl-alpha-D-glucosaminyl di-trans,octa-cis-undecaprenyl diphosphate + UDP + H(+) [RHEA:16053]
